L-lysine biosynthesis via DAP pathway in Trichoderma simmonsii

Class: Amino-acid biosynthesis. Proteins placed by automatic annotation (unreviewed entries).

Sub-pathway: (S)-tetrahydrodipicolinate from L-aspartate
Step 2 of 4: aspartate-semialdehyde dehydrogenase (EC 1.2.1.11). Genes: H0G86_002876 (A0A8G0PAJ8)
  L-aspartate 4-semialdehyde + phosphate + NADP(+) = 4-phospho-L-aspartate + NADPH + H(+) [RHEA:24284]

Sub-pathway: LL-2,6-diaminopimelate from (S)-tetrahydrodipicolinate (succinylase route)
Step 3 of 3: succinyl-diaminopimelate desuccinylase (EC 3.5.1.18). Genes: H0G86_002481 (A0A8G0L3U0)
  N-succinyl-(2S,6S)-2,6-diaminopimelate + H2O = (2S,6S)-2,6-diaminopimelate + succinate [RHEA:22608]
